Gut microbiome atlas model msp_0496: Glycine, serine and threonine metabolism
Organism: unclassified Lachnospiraceae (metagenomic species pangenome msp_0496)
15 reactions.
The model file names no subsystems; reactions are grouped by the subsystem or pathway that their identifiers have in BiGG, VMH, KEGG or MetaCyc, so a group may be only a fragment of its pathway.

- CoA + L-2-Amino-acetoacetate -> Acetyl-CoA + Glycine in the cytosol. Succinyl-CoA:glycine C-succinyl-transferase(decarboxylating) (EC 2.3.1.29, 2.3.1.37), no gene assigned.
- 2-Oxoglutarate + Glycine <-> L-Glutamate + Glyoxalate in the cytosol. Glycine:2-oxoglutarate aminotransferase (EC 2.6.1.4), no gene assigned.
- 2-Oxoglutarate + phosphoserine <-> L-Glutamate + 3-Phosphonooxypyruvate in the cytosol. 3-Phosphoserine:2-oxoglutarate aminotransferase (EC 2.6.1.52), no gene assigned.
- NADH + H+ + 3-Phosphonooxypyruvate -> NAD + 3-Phosphoglycerate in the cytosol. 3-Phospho-D-glycerate:NAD+ 2-oxidoreductase (EC 1.1.1.95), no gene assigned.
- H2O + Glycine + 5-10-Methylenetetrahydrofolate <-> L-Serine + Tetrahydrofolate in the cytosol. 5,10-Methylenetetrahydrofolate:glycine hydroxymethyltransferase (EC 2.1.2.1), no gene assigned.
- L-Serine -> NH3 + Pyruvate in the cytosol. L-serine ammonia-lyase (EC 4.2.1.13, 4.3.1.15, 4.3.1.17, 4.3.1.19), no gene assigned.
- L-Serine + Indoleglycerol phosphate -> H2O + L-Tryptophan + Glyceraldehyde3-phosphate in the cytosol. L-Serine hydro-lyase (adding indoleglycerol-phosphate) (EC 4.2.1.20), no gene assigned.
- L-Serine + CDP-diacylglycerol -> CMP + H+ + ps_BS in the cytosol. CDPdiacylglycerol:L-serine 3-O-phosphatidyltransferase (EC 2.7.8.8), no gene assigned.
- ATP + L-Aspartate + H+ <-> ADP + 4-Phospho-L-aspartate in the cytosol. ATP:L-aspartate 4-phosphotransferase (EC 2.7.2.4), no gene assigned.
- NADP + Phosphate + L-Aspartate4-semialdehyde <-> NADPH + 4-Phospho-L-aspartate in the cytosol. L-Aspartate-4-semialdehyde:NADP+ oxidoreductase (phosphorylating) (EC 1.2.1.11), no gene assigned.
- H2O + Cystathionine <-> NH3 + L-Cysteine + 2-Oxobutyrate in the cytosol. L-Cystathionine Lysteine-lyase (deaminating) (EC 4.4.1.1), no gene assigned.
- NADH + H+ + L-2-Amino-acetoacetate -> NAD + L-Threonine in the cytosol. L-Threonine:NAD+ oxidoreductase (EC 1.1.1.103), no gene assigned.
- L-Threonine -> NH3 + 2-Oxobutyrate in the cytosol. L-threonine ammonia-lyase (EC 4.3.1.19), no gene assigned.
- ATP + L-Homoserine -> ADP + O-Phospho-L-homoserine in the cytosol. ATP:L-homoserine O-phosphotransferase (EC 2.7.1.39), no gene assigned.
- H2O + O-Phospho-L-homoserine -> Phosphate + H+ + L-Threonine in the cytosol. O-Phospho-L-homoserine phospho-lyase (adding water) (EC 4.2.3.1, 4.2.99.2), no gene assigned.